superpathway of pyrimidine nucleobases salvage

Organism: Humulus lupulus
Source: HopCyc enzyme list, placed on PMN pathways by enzyme name (computationally predicted pathway/genome database)

Reactions in order:
[pyrimidine nucleobases salvage I]
1. 5-phospho-α-D-ribose 1-diphosphate + uracil => diphosphate + UMP (EC 2.4.2.9; URACIL-PRIBOSYLTRANS-RXN)
   enzyme: uracil phosphoribosyltransferase, encoded by 002642F.G9, 000902F.G19, 000817F.G3, 000061F.G68, 000710F.G19, 000897F.G17, 000822F.G4, 001565F.G4, 000710F.G20, 002214F.G5, 001473F.G5, 008688F.G3, 000739F.G33, 003789F.G6, 003095F.G9, 000623F.G26, 005758F.G11, 005297F.G9, 002131F.G10, 004694F.G8, 000618F.G6, 002898F.G7, 000673F.G30, 000160F.G33, 002312F.G2, 001306F.G2, 000702F.G18, 002918F.G4, 001325F.G19, 001394F.G25, 000134F.G7, 003745F.G11, 001664F.G22, 003231F.G13, 009849F.G1, 001191F.G4, 001655F.G7, 001186F.G22, 001081F.G4, 000432F.G23, 001583F.G5, 000232F.G46, 001004F.G13
[UTP and CTP de novo biosynthesis]
2. ATP + UMP => ADP + UDP (EC 2.7.4.22, 2.7.4.14; RXN-12002)
   enzyme: UMP kinase, encoded by 000942F.G21, 006191F.G2, 007266F.G7, 002508F.G21, 002508F.G13, 001201F.G17, 000496F.G41, 004327F.G2
3. ATP + UDP => ADP + UTP (EC 2.7.4.6; UDPKIN-RXN)
   no enzyme is linked to this step in the database
4. ATP + UTP + L-glutamine + H2O => 2 H+ + ADP + phosphate + CTP + L-glutamate (EC 6.3.4.2; CTPSYN-RXN)
   enzyme: CTP synthetase, encoded by 000023F.G63, 000200F.G52, 001196F.G37, 000334F.G17

Genes (55): 002642F.G9, 000902F.G19, 000817F.G3, 000061F.G68, 000710F.G19, 000897F.G17, 000822F.G4, 001565F.G4, 000710F.G20, 002214F.G5, 001473F.G5, 008688F.G3, 000739F.G33, 003789F.G6, 003095F.G9, 000623F.G26, 005758F.G11, 005297F.G9, 002131F.G10, 004694F.G8, 000618F.G6, 002898F.G7, 000673F.G30, 000160F.G33, 002312F.G2, 001306F.G2, 000702F.G18, 002918F.G4, 001325F.G19, 001394F.G25, 000134F.G7, 003745F.G11, 001664F.G22, 003231F.G13, 009849F.G1, 001191F.G4, 001655F.G7, 001186F.G22, 001081F.G4, 000432F.G23, 001583F.G5, 000232F.G46, 001004F.G13, 000942F.G21, 006191F.G2, 007266F.G7, 002508F.G21, 002508F.G13, 001201F.G17, 000496F.G41, 004327F.G2, 000023F.G63, 000200F.G52, 001196F.G37, 000334F.G17

Identifier: PWY-7208
Pathway class: Pyrimidine Nucleotide Salvage
Sub-pathways: pyrimidine nucleobases salvage I; UTP and CTP de novo biosynthesis
Evidence in the reference record: computational

Summary (from the reference record of this pathway):
General Background The essential ribonucleoside triphosphates (UTP and CTP) can be synthesized either de novo (see superpathway of pyrimidine ribonucleotides de novo biosynthesis) or by utilizing free pyrimidine bases (uracil and cytosine) or their nucleosides (uridine and cytidine) by importing them from the environment. Both free bases and nucleosides can be imported into the cell by specialized transporters [PMID 8982282, 22616996, 22857534]. On the other hand, nucleotides (which are phosphorylated) can not be imported due to their negative charge, and thus can not be salvaged from the environment. Salvage is very important for many types of organisms and cells. Studies with the plant Arabidopsis thaliana showed that uracil salvage is necessary for early development [PMID 19563437] and that uridine salvage plays a crucial role in photoassimilate allocation and partioning [PMID 21828290]. The inability to salvage uracil caused a light-dependent dramatic pale-green to albino phenotype, dwarfism and the inability to produce viable progeny in loss-of-function mutants [PMID 19563437]. In mammals it is generally accepted that only the liver and kidney maintain de novo pyrimidine and purine synthesis, and supply other tissues and organs, including the brain, with pyrimidine nucleosides (mainly uridine) and purine nucleosides and bases for nucleotide synthesis [PMID 11782482, 15772079, 16769123]. Any of the pyrimidine bases and pyrimidine nucleosides can in theory serve as a total source of pyrimidine for ribonucleoside triphosphates biosynthesis (and subsequently for deoxyribonucleoside triphosphates synthesis). It is well documented that yeast prefer to salvage nucleobases, while animals prefer the salvage of nucleosides. About This Pathway The key enzyme in the salvage of the pyrimidine nucleobase uracil is (uracil phosphoribosyltransferase (EC 2.4.2.9) (UPRT), which transfers a phosphoribosyl group from 5-phospho-α-D-ribose 1-diphosphate (PRPP) to uracil, generating UMP in a single step. The enzyme is found in archaea, bacteria, lower eukaryotes and plants [PMID 16660311, 216696, 2189783, 8856065, 11773618, 14658380]. This pathway was shown to be the major route for uracil salvage in potato tubers [PMID 12244448]. Mammals lack the enzyme, and thereby are unable to perform the one-step salvage of uracil [PMID 15685165] and are limited to recycling pyrimidine nucleosides via uridine kinases (see pyrimidine ribonucleosides salvage I). Some archaea, bacteria and lower eukaryotes that possess the enzyme cytosine deaminase (EC 3.5.4.1) are also able to salvage exogenously supplied cytosine by converting it to uracil (see pyrimidine nucleobases salvage II). Once the nucleobases are converted to UMP, it can be phosphorylated to form the RNA building blocks UTP and CTP by the enzymes that participate in the de novo biosynthetic pathway, as described in the pathway UTP and CTP de novo biosynthesis.
